Organism: Beta vulgaris subsp. vulgaris
Source: MapMan bin assignment (MapMan store resource 534)

Genes assigned to this bin (1):
- bv6_131910_mnmp

MapMan bin: Lipid metabolism > glycerolipid metabolism > glycerolipid degradation > triacylglycerol lipase activities > diacyl-/triacylglycerol lipase activities > lipase (ATGL)
Identifier: 5.2.10.1.2.4
Parent bin: Lipid metabolism > glycerolipid metabolism > glycerolipid degradation > triacylglycerol lipase activities > diacyl-/triacylglycerol lipase activities
